Organism: Palleronia sediminis. Proteins placed by automatic annotation (unreviewed entries).

Sub-pathway: (S)-dihydroorotate from bicarbonate
Step 1 of 3: carbamoyl-phosphate synthase (glutamine-hydrolyzing) (EC 6.3.5.5); glutaminase (EC 3.5.1.2). Genes: carA (E2L08_07800, A0A4R6AE93)
  hydrogencarbonate + L-glutamine + 2 ATP + H2O = carbamoyl phosphate + L-glutamate + 2 ADP + phosphate + 2 H(+) [RHEA:18633]
  L-glutamine + H2O = L-glutamate + NH4(+) [RHEA:15889]
Step 1 of 3: carbamoyl-phosphate synthase (glutamine-hydrolyzing) (EC 6.3.5.5); carbamoyl-phosphate synthase (ammonia) (EC 6.3.4.16). Genes: carB (E2L08_14535, A0A4R6A5J8)
  hydrogencarbonate + L-glutamine + 2 ATP + H2O = carbamoyl phosphate + L-glutamate + 2 ADP + phosphate + 2 H(+) [RHEA:18633]
  hydrogencarbonate + NH4(+) + 2 ATP = carbamoyl phosphate + 2 ADP + phosphate + 2 H(+) [RHEA:18029]
Step 2 of 3: aspartate carbamoyltransferase (EC 2.1.3.2). Genes: pyrB (E2L08_05675, A0A4R6AEW0)
  carbamoyl phosphate + L-aspartate = N-carbamoyl-L-aspartate + phosphate + H(+) [RHEA:20013]
Step 3 of 3: dihydroorotase (EC 3.5.2.3). Genes: pyrC (E2L08_09065, A0A4R6A9T3)
  (S)-dihydroorotate + H2O = N-carbamoyl-L-aspartate + H(+) [RHEA:24296]

Sub-pathway: orotate from (S)-dihydroorotate (quinone route)
Step 1 of 1: dihydroorotate dehydrogenase (quinone) (EC 1.3.5.2). Genes: E2L08_16080 (A0A4R5ZXS1)
  (S)-dihydroorotate + a quinone = orotate + a quinol [RHEA:30187]

Sub-pathway: UMP from orotate
Step 1 of 2: orotate phosphoribosyltransferase (EC 2.4.2.10). Genes: pyrE (E2L08_01765, A0A4R6ANQ7)
  orotidine 5'-phosphate + diphosphate = orotate + 5-phospho-alpha-D-ribose 1-diphosphate [RHEA:10380]
Step 2 of 2: orotidine-5'-phosphate decarboxylase (EC 4.1.1.23). Genes: pyrF (E2L08_05600, A0A4R6AEV1)
  orotidine 5'-phosphate + H(+) = UMP + CO2 [RHEA:11596]

Pathway: UMP biosynthesis via de novo pathway (pyrimidine metabolism) in Palleronia sediminis.
